One subsystem of AGORA2 Enterococcus raffinosus ATCC 49464, a genome-scale metabolic model of Enterococcus raffinosus ATCC 49464, version 2.01: 8 reactions and 7 genes.

reaction | equation | compartment | EC | gene rule | PMID
anthranilate synthase | chorismate + L-glutamine -> anthranilate + L-glutamate + H+ + Pyruvate | cytosol | 4.1.3.27 | UAK_RS01010 and UAK_RS01005 | -
anthranilate phosphoribosyltransferase | anthranilate + 5-Phospho-alpha-D-ribose 1-diphosphate -> Diphosphate + N-(5-Phospho-D-ribosyl)anthranilate | cytosol | 2.4.2.18 | UAK_RS01000 | -
phosphoribosylanthranilate isomerase | N-(5-Phospho-D-ribosyl)anthranilate <-> 1-(2-Carboxyphenylamino)-1-deoxy-D-ribulose 5-phosphate | cytosol | 5.3.1.24 | UAK_RS00990 | -
indole-3-glycerol-phosphate synthase | 1-(2-Carboxyphenylamino)-1-deoxy-D-ribulose 5-phosphate + H+ -> C-(3-Indolyl)-glycerol 3-phosphate + CO2 + H2O | cytosol | 4.1.1.48 | UAK_RS00995 | -
tryptophan synthase (indoleglycerol phosphate) | C-(3-Indolyl)-glycerol 3-phosphate + L-serine -> Glyceraldehyde 3-phosphate + H2O + L-tryptophan | cytosol | 4.2.1.20 | UAK_RS00985 and UAK_RS00980 | -
(1S,2R)-1-C-(indol-3-yl)glycerol 3-phosphate | C-(3-Indolyl)-glycerol 3-phosphate <-> Glyceraldehyde 3-phosphate + Indole | cytosol | 4.2.1.20 | UAK_RS00980 and UAK_RS00985 | -
tryptophan synthase (indole) | Indole + L-serine -> H2O + L-tryptophan | cytosol | 4.2.1.122, 4.2.1.20 | UAK_RS00980 and UAK_RS00985 | -
anthranilate synthase 2 | chorismate + Ammonium -> anthranilate + H2O + H+ + Pyruvate | cytosol | 4.1.3.27 | UAK_RS01010 and UAK_RS01005 | -

Genes: UAK_RS01000, UAK_RS01010, UAK_RS01005, UAK_RS00995, UAK_RS00990, UAK_RS00985, UAK_RS00980

Subsystem: Tryptophan metabolism